Pantothenate/CoA biosynthesis in Vicingaceae bacterium

Genome GCA_030584125.1 (Bacteroidota); 7 of 13 orthologous groups present.

- PanB, Ketopantoate hydroxymethyltransferase (COG0413; EC 2.1.2.11): QY303_07375 (WKZ73970.1, 276 aa)
  (6R)-5,10-methylene-5,6,7,8-tetrahydrofolate + 3-methyl-2-oxobutanoate + H2O = 2-dehydropantoate + (6S)-5,6,7,8-tetrahydrofolate
- PanE, Ketopantoate reductase (COG1893; EC 1.1.1.169): QY303_12365 (WKZ74928.1, 616 aa)
  (R)-pantoate + NADP(+) = 2-dehydropantoate + NADPH + H(+)
- PanD, Aspartate 1-decarboxylase (COG0853; EC 4.1.1.11): QY303_00230 (WKZ75326.1, 116 aa)
  L-aspartate + H(+) = beta-alanine + CO2
- PanC, Pantothenate synthetase (pantoate--beta-alanine ligase, AMP-forming) (COG0414; EC 6.3.2.1): QY303_00235 (WKZ75327.1, 281 aa)
  (R)-pantoate + beta-alanine + ATP = (R)-pantothenate + AMP + diphosphate + H(+)
- CoaBC, Phosphopantothenoylcysteine synthetase (COG0452; EC 4.1.1.36;EC 6.3.2.5): QY303_04000 (WKZ76057.1, 398 aa)
  N-[(R)-4-phosphopantothenoyl]-L-cysteine + H(+) = (R)-4'-phosphopantetheine + CO2; (R)-4'-phosphopantothenate + L-cysteine + CTP = N-[(R)-4-phosphopantothenoyl]-L-cysteine + CMP + diphosphate + H(+)
- CoaD, Phosphopantetheine adenylyltransferase (COG0669; EC 2.7.7.3): QY303_09080 (WKZ74294.1, 154 aa)
  (R)-4'-phosphopantetheine + ATP + H(+) = 3'-dephospho-CoA + diphosphate
- CoaE, Dephospho-CoA kinase (COG0237; EC 2.7.1.24): QY303_05735 (WKZ76395.1, 197 aa)
  3'-dephospho-CoA + ATP = ADP + CoA + H(+)
Not found in this genome: GadA (COG0076), aPPS (COG1701), CoaA (COG1072), PanK (COG5146), PoK (COG1829), CAB4 (COG1019)
